Root structure development

Organism: Nymphaea colorata
Source: Plant Reactome R-NCO-9640032; GO: root development (GO:0048364)

Inferred computationally, by protein orthology, from the curated rice pathway; names of forms and residue numbers follow that pathway's proteins.

Parent pathway: Vegetative structure development
Sub-pathways:
- Development of root hair
- Primary root development
- Crown root development
- Lateral root development
- Root elongation

Members (sub-pathways included) (30): NC12G0185390, NC13G0027670, NC1G0104990, NC1G0131200, NC1G0133650, NC1G0182340, NC1G0193490, NC2G0004460, NC2G0053420, NC2G0056800, NC2G0056880, NC2G0126600, NC2G0288060, NC3G0204650, NC3G0221280, NC3G0222180, NC3G0229970, NC3G0230920, NC3G0230940, NC4G0030750, NC5G0262610, NC6G0039610, NC6G0098410, NC6G0098440, NC6G0254320, NC6G0259370, NC9G0112520, NC9G0146040, NC9G0172600, NC9G0274740